# Nutrient uptake > phosphorus assimilation

Organism: Oryza sativa ssp. indica
Source: MapMan bin assignment (PLAZA 5.0)

Nutrient uptake > phosphorus assimilation > phosphate signalling (7):
OsR498G0203173700.01, OsR498G0305877900.01, OsR498G0306158900.01, OsR498G0612897800.01, OsR498G0714166700.01, OsR498G0714751200.01, OsR498G1018636500.01

Nutrient uptake > phosphorus assimilation > phosphate uptake (16):
OsR498G0100033300.01, OsR498G0101687800.01, OsR498G0204983100.01, OsR498G0305190000.01, OsR498G0307220100.01, OsR498G0407664200.01, OsR498G0407666500.01, OsR498G0407668300.01, OsR498G0612284500.01, OsR498G0612285300.01, OsR498G0612285800.01, OsR498G0612335000.01, OsR498G0713655300.01, OsR498G0816622500.01, OsR498G1018803300.01, OsR498G1018804000.01

Nutrient uptake > phosphorus assimilation > phosphate homeostasis (4):
OsR498G0714938800.01, OsR498G0100085500.01, OsR498G0511325000.01, OsR498G0306680800.01

Identifier: 25.3
Parent bin: Nutrient uptake
Child terms with annotated genes: Nutrient uptake > phosphorus assimilation > phosphate signalling (7); Nutrient uptake > phosphorus assimilation > phosphate uptake (16); Nutrient uptake > phosphorus assimilation > phosphate homeostasis (4)
